alfentanil pharmacodynamics pathway
Sus scrofa, Rat Genome Database Pathway Ontology annotations

The pathway of alfentanil-target interaction and of the biochemical or physiological responses to drug. The drug is an agonist for mu opioid receptors, is classified as a restrictive drug and is almost exclusively used for anesthesia in surgery. Genetic variations can cause differences in the response of the organism to the drug.

Identifier: PW:0001634
Parent terms: is a alfentanil drug pathway
Evidence codes: ISO sequence orthology

Genes annotated directly: ISO from SMPDB (30):
ATP1A3 SLC6A2 CACNA1A ATP1B1 ATP1A2 FXYD2 OPRM1 ATP1A1 SLC6A3 POMC CHRNA4 HTR1A CACNB1 SCN10A DRD1 PCSK2 CHRNB2 ATP1B2 SLC6A4 KCND2 GRIN2A KCNIP2 GRIN3A ATP1A4 ATP1B3
ADRA1A GRIN1 ATP1B4 CACNA2D2 SCN1B
